Dimethylallyl diphosphate biosynthesis in Mycobacterium europaeum

Class: Isoprenoid biosynthesis. Proteins placed by automatic annotation (unreviewed entries).

Sub-pathway: dimethylallyl diphosphate from (2E)-4-hydroxy-3-methylbutenyl diphosphate
Step 1 of 1: 4-hydroxy-3-methylbut-2-enyl diphosphate reductase (EC 1.17.7.4). Genes: ispH (BN000_02977, A0A0U1DGN1)
  isopentenyl diphosphate + 2 oxidized [2Fe-2S]-[ferredoxin] + H2O = (2E)-4-hydroxy-3-methylbut-2-enyl diphosphate + 2 reduced [2Fe-2S]-[ferredoxin] + 2 H(+) [RHEA:24488]
  dimethylallyl diphosphate + 2 oxidized [2Fe-2S]-[ferredoxin] + H2O = (2E)-4-hydroxy-3-methylbut-2-enyl diphosphate + 2 reduced [2Fe-2S]-[ferredoxin] + 2 H(+) [RHEA:24825]
